# Caffeine metabolism - Solanum dulcamara (climbing nightshade)
KEGG pathway sdul00232
Organism: Solanum dulcamara (climbing nightshade) (Eukaryotes > Plants > Eudicots > Nightshade family)
The steps and any description are KEGG's general ones. This genome's genes are matched to them by orthology.
Class: Metabolism > Biosynthesis of other secondary metabolites

## Reactions
  1-Methylxanthine => 1-Methyluric acid. 1-Methylxanthine + H2O + Oxygen <=> 1-Methyluric acid + Hydrogen peroxide (R07942, EC 1.17.3.2). Catalysed by xanthine dehydrogenase/oxidase: 129902067, 129902068.
  1,3,7-Trimethyluric acid => 3,6,8-Trimethylallantoin. 1,3,7-Trimethyluric acid + Oxygen + 2 H2O <=> 3,6,8-Trimethylallantoin + CO2 + Hydrogen peroxide (R07981, EC 1.7.3.3). Catalysed by urate oxidase: 129900312.
  1,7-Dimethylxanthine => 1,7-Dimethyluric acid. 1,7-Dimethylxanthine + Oxygen + H2O <=> 1,7-Dimethyluric acid + Hydrogen peroxide (R07977, EC 1.17.3.2). Catalysed by xanthine dehydrogenase/oxidase: 129902067, 129902068.
  Theobromine => 3,7-Dimethyluric acid. Theobromine + H2O + Oxygen <=> 3,7-Dimethyluric acid + Hydrogen peroxide (R07978, EC 1.17.3.2). Catalysed by xanthine dehydrogenase/oxidase: 129902067, 129902068.
  7-Methylxanthine => 7-Methyluric acid. 7-Methylxanthine + Oxygen + H2O <=> 7-Methyluric acid + Hydrogen peroxide (R07979, EC 1.17.3.2). Catalysed by xanthine dehydrogenase/oxidase: 129902067, 129902068.
